Organism: Beta vulgaris subsp. vulgaris
Source: MapMan bin assignment (MapMan store resource 534)

Genes assigned to this bin (3):
- bv_032890_nukq
- bv1_012960_xgtj
- bv1_019820_xgpx

MapMan bin: Lipid metabolism > glycerolipid metabolism > phosphatidylethanolamine biosynthesis > lyso-phosphatidylethanolamine acyltransferase (LPEAT)
Identifier: 5.2.4.4
Parent bin: Lipid metabolism > glycerolipid metabolism > phosphatidylethanolamine biosynthesis
